Target: Wtap
Organism: Rattus norvegicus (translated from human by orthology)
Evidence: text mining, prediction, high-throughput screens or automatic expansion of pathway diagrams; not curated as such by hand
Identifier: D3ZPY0

Text-mined or predicted regulation:
Cdk2 acts on Wtap [NetworKIN; PMID 17570479]
Gsk3b acts on Wtap [NetworKIN; PMID 17570479]
Transcription factors without a cited paper, each regulates transcription of Wtap: E2f4, Egr1, Fos, Hnf4a [PAZAR, DoRothEA confidence D]; Ets1 [ARACNe-GTEx, PAZAR, DoRothEA confidence D]; Myc, Taf1, Zeb1 [ENCODE-proximal]; Nr2c2 [JASPAR, ReMap, DoRothEA confidence C]; Tfap2c [HOCOMOCO, JASPAR, PAZAR, DoRothEA confidence C]